AA79G00042 targets
Aethionema arabicum, PlantRegMap

Method: promoter scan with the factor's binding motif, no further support

Genes with the motif in their promoter (395):
AA102G00046, AA102G00204, AA102G00290, AA102G00291, AA102G00332, AA1041G00002, AA106G00008, AA109G00010, AA10G00032, AA10G00075, AA10G00080, AA10G00096, AA10G00144, AA10G00323, AA10G00334, AA10G00396, AA10G00397, AA10G00410, AA113G00008, AA115G00003, AA115G00008, AA118G00056, AA11G00071, AA11G00145, AA11G00151,
AA120G00002, AA122G00005, AA123G00005, AA123G00019, AA123G00089, AA123G00133, AA123G00171, AA123G00179, AA124G00014, AA128G00003, AA12G00008, AA12G00054, AA12G00071, AA12G00104, AA133G00004, AA134G00007, AA134G00008, AA136G00012, AA139G00006, AA13G00091, AA13G00096, AA13G00134, AA13G00135, AA13G00136, AA144G00004,
AA145G00011, AA14G00012, AA14G00063, AA14G00064, AA14G00068, AA14G00081, AA15G00255, AA168G00005, AA168G00011, AA168G00036, AA1697G00001, AA16G00093, AA16G00132, AA16G00137, AA172G00003, AA172G00007, AA17G00037, AA17G00059, AA18G00017, AA18G00118, AA195G00001, AA19G00045, AA19G00049, AA19G00096, AA19G00101,
AA19G00105, AA19G00107, AA19G00142, AA19G00143, AA19G00193, AA19G00195, AA19G00233, AA19G00243, AA19G00402, AA19G00476, AA1G00047, AA1G00087, AA1G00142, AA204G00001, AA205G00010, AA20G00051, AA20G00078, AA20G00092, AA20G00093, AA20G00130, AA2137G00001, AA219G00010, AA21G00074, AA21G00193, AA21G00270,
AA21G00424, AA21G00457, AA21G00505, AA21G00506, AA21G00507, AA21G00508, AA226G00007, AA228G00014, AA22G00083, AA231G00015, AA23G00054, AA244G00004, AA250G00001, AA25G00009, AA25G00015, AA25G00112, AA26G00001, AA26G00099, AA26G00138, AA26G00161, AA26G00192, AA26G00200, AA26G00221, AA26G00315, AA26G00367,
AA26G00410, AA26G00499, AA26G00520, AA26G00574, AA26G00737, AA26G00806, AA27G00021, AA27G00050, AA290G00006, AA29G00033, AA29G00099, AA29G00100, AA29G00173, AA29G00189, AA29G00263, AA2G00062, AA2G00066, AA2G00098, AA2G00138, AA2G00224, AA2G00225, AA30G00061, AA30G00079, AA30G00080, AA30G00133,
AA30G00139, AA30G00190, AA30G00215, AA30G00354, AA31G00010, AA31G00094, AA31G00124, AA31G00132, AA31G00135, AA31G00217, AA31G00330, AA31G00437, AA31G00439, AA31G00633, AA31G00737, AA31G00785, AA31G00807, AA31G00808, AA31G00863, AA31G00873, AA31G00874, AA328G00001, AA32G00001, AA32G00076, AA32G00077,
AA32G00107, AA32G00117, AA32G00134, AA32G00175, AA32G00185, AA32G00266, AA32G00317, AA32G00404, AA32G00415, AA32G00441, AA32G00463, AA32G00563, AA32G00590, AA32G00591, AA32G00617, AA32G00655, AA32G00658, AA32G00727, AA32G00883, AA32G00955, AA32G01014, AA32G01052, AA32G01101, AA32G01214, AA32G01225,
AA330G00001, AA33G00282, AA33G00335, AA33G00336, AA33G00354, AA345G00004, AA35G00027, AA362G00006, AA37G00029, AA37G00031, AA37G00032, AA37G00047, AA37G00076, AA37G00077, AA37G00078, AA37G00079, AA37G00101, AA37G00117, AA37G00136, AA380G00002, AA389G00001, AA396G00005, AA399G00003, AA39G00053, AA39G00123,
AA39G00202, AA39G00204, AA39G00215, AA39G00241, AA39G00250, AA39G00314, AA39G00338, AA39G00386, AA39G00403, AA39G00426, AA39G00499, AA39G00570, AA39G00598, AA39G00784, AA3G00193, AA3G00310, AA3G00311, AA3G00312, AA3G00313, AA40G00067, AA40G00071, AA40G00134, AA40G00165, AA40G00465, AA40G00550,
AA40G00559, AA40G00593, AA40G00640, AA40G00650, AA40G00655, AA41G00062, AA42G00018, AA42G00019, AA42G00051, AA43G00106, AA447G00001, AA44G00063, AA44G00259, AA44G00262, AA44G00271, AA44G00499, AA44G00579, AA44G00671, AA462G00005, AA466G00004, AA46G00025, AA46G00028, AA46G00041, AA46G00091, AA46G00112,
AA47G00018, AA47G00019, AA481G00002, AA48G00016, AA48G00038, AA49G00027, AA4G00020, AA4G00065, AA4G00104, AA4G00128, AA4G00129, AA4G00164, AA4G00189, AA4G00198, AA4G00266, AA50G00024, AA50G00050, AA50G00059, AA51G00021, AA53G00051, AA53G00210, AA53G00388, AA53G00411, AA53G00478, AA53G00549,
AA53G00582, AA53G00617, AA53G00670, AA53G00814, AA53G00854, AA53G00894, AA53G00902, AA53G01005, AA53G01091, AA53G01092, AA53G01170, AA53G01243, AA53G01273, AA53G01343, AA53G01375, AA53G01376, AA53G01401, AA53G01419, AA54G00019, AA54G00053, AA54G00394, AA54G00431, AA54G00434, AA56G00088, AA57G00074,
AA57G00130, AA57G00218, AA57G00223, AA57G00290, AA57G00367, AA57G00499, AA592G00001, AA5G00079, AA5G00155, AA60G00020, AA60G00051, AA60G00167, AA60G00178, AA60G00267, AA61G00096, AA61G00129, AA61G00204, AA61G00333, AA61G00364, AA61G00365, AA61G00380, AA61G00382, AA61G00388, AA61G00395, AA61G00441,
AA61G00480, AA61G00497, AA61G00536, AA61G00540, AA621G00003, AA62G00014, AA63G00030, AA641G00002, AA655G00003, AA65G00261, AA6G00008, AA6G00217, AA70G00027, AA75G00049, AA766G00001, AA76G00021, AA77G00021, AA77G00034, AA7G00072, AA832G00003, AA83G00007, AA84G00001, AA84G00006, AA85G00006, AA87G00146,
AA87G00180, AA87G00370, AA89G00018, AA8G00150, AA8G00162, AA90G00058, AA90G00078, AA93G00031, AA93G00131, AA93G00217, AA93G00238, AA96G00029, AA96G00042, AA96G00047, AA96G00119, AA99G00007, AA9G00002, AA9G00091, AA9G00116, AA9G00188
